Organism: Pseudaquabacterium pictum. Proteins placed by automatic annotation (unreviewed entries).

Sub-pathway: L-glutamate from L-proline
Step 2 of 2: L-glutamate gamma-semialdehyde dehydrogenase (EC 1.2.1.88); proline dehydrogenase (EC 1.5.5.2). Genes: putA (AQPW35_35250, A0A480ASD6)
  L-glutamate 5-semialdehyde + NAD(+) + H2O = L-glutamate + NADH + 2 H(+) [RHEA:30235]
  L-proline + a quinone = (S)-1-pyrroline-5-carboxylate + a quinol + H(+) [RHEA:23784]

Pathway: L-proline degradation into L-glutamate (amino-acid degradation) in Pseudaquabacterium pictum.
